Organism: Fasciola gigantica. Proteins placed by automatic annotation (unreviewed entries).

Sub-pathway: IMP from AMP
Step 1 of 1: AMP deaminase (EC 3.5.4.6). Genes: FGIG_01258 (A0A504YH81)
  AMP + H2O + H(+) = IMP + NH4(+) [RHEA:14777]

Pathway: IMP biosynthesis via salvage pathway (purine metabolism) in Fasciola gigantica.
